Organism: Mustela putorius furo. Proteins placed by automatic annotation (unreviewed entries).

Member: carnitine O-palmitoyltransferase (EC 2.3.1.21). Genes: M1EPD8, CPT1B (M3XS86), CPT1A (M3XZ84)
  (R)-carnitine + hexadecanoyl-CoA = O-hexadecanoyl-(R)-carnitine + CoA [RHEA:12661]
Member: carnitine O-palmitoyltransferase (EC 2.3.1.21); carnitine O-octanoyltransferase (EC 2.3.1.137). Genes: M1EL67
  (R)-carnitine + hexadecanoyl-CoA = O-hexadecanoyl-(R)-carnitine + CoA [RHEA:12661]
  octanoyl-CoA + (R)-carnitine = O-octanoyl-(R)-carnitine + CoA [RHEA:17177]
  4,8-dimethylnonanoyl-CoA + (R)-carnitine = O-4,8-dimethylnonanoyl-(R)-carnitine + CoA [RHEA:44860]
  tetradecanoyl-CoA + (R)-carnitine = O-tetradecanoyl-(R)-carnitine + CoA [RHEA:44832]
  (9Z)-tetradecenoyl-CoA + (R)-carnitine = O-(9Z)-tetradecenoyl-(R)-carnitine + CoA [RHEA:44848]
  eicosanoyl-CoA + (R)-carnitine = O-eicosanoyl-(R)-carnitine + CoA [RHEA:44844]
  dodecanoyl-CoA + (R)-carnitine = O-dodecanoyl-R-carnitine + CoA [RHEA:40279]
  decanoyl-CoA + (R)-carnitine = O-decanoyl-(R)-carnitine + CoA [RHEA:44828]
  (R)-carnitine + octadecanoyl-CoA = O-octadecanoyl-(R)-carnitine + CoA [RHEA:44840]
  (R)-carnitine + (9Z)-octadecenoyl-CoA = O-(9Z)-octadecenoyl-(R)-carnitine + CoA [RHEA:44856]
  (5Z)-tetradecenoyl-CoA + (R)-carnitine = O-(5Z)-tetradecenoyl-(R)-carnitine + CoA [RHEA:44852]
Member: enoyl-CoA hydratase (EC 4.2.1.17); long-chain-3-hydroxyacyl-CoA dehydrogenase (EC 1.1.1.211). Genes: G9K3T0
  a (3S)-3-hydroxyacyl-CoA = a (2E)-enoyl-CoA + H2O [RHEA:16105]
  a 4-saturated-(3S)-3-hydroxyacyl-CoA = a (3E)-enoyl-CoA + H2O [RHEA:20724]
  (3S)-hydroxyhexadecanoyl-CoA + NAD(+) = 3-oxohexadecanoyl-CoA + NADH + H(+) [RHEA:31159]
  (3S)-hydroxydecanoyl-CoA + NAD(+) = 3-oxodecanoyl-CoA + NADH + H(+) [RHEA:31187]
  (3S)-hydroxyoctanoyl-CoA + NAD(+) = 3-oxooctanoyl-CoA + NADH + H(+) [RHEA:31195]
  (3S)-hydroxyhexadecanoyl-CoA = (2E)-hexadecenoyl-CoA + H2O [RHEA:31163]
  (3S)-3-hydroxydodecanoyl-CoA + NAD(+) = 3-oxododecanoyl-CoA + NADH + H(+) [RHEA:31179]
  (3S)-hydroxytetradecanoyl-CoA + NAD(+) = 3-oxotetradecanoyl-CoA + NADH + H(+) [RHEA:31167]
  (3S)-3-hydroxydodecanoyl-CoA = (2E)-dodecenoyl-CoA + H2O [RHEA:31075]
  (3S)-hydroxyoctanoyl-CoA = (2E)-octenoyl-CoA + H2O [RHEA:31199]
  a long-chain (3S)-3-hydroxy fatty acyl-CoA + NAD(+) = a long-chain 3-oxo-fatty acyl-CoA + NADH + H(+) [RHEA:52656]
  1'-[1,2-di-(9Z,12Z-octadecadienoyl)-sn-glycero-3-phospho]-3'-[1-(9Z,12Z-octadecadienoyl)-sn-glycero-3-phospho]-glycerol + (9Z,12Z)-octadecadienoyl-CoA = 1',3'-bis-[1,2-di-(9Z,12Z-octadecadienoyl)-sn-glycero-3-phospho]-glycerol + CoA [RHEA:43672]
  1'-[1,2-di-(9Z,12Z-octadecadienoyl)-sn-glycero-3-phospho]-3'-[1-(9Z,12Z-octadecadienoyl)-sn-glycero-3-phospho]-glycerol + (9Z)-octadecenoyl-CoA = 1'-[1,2-di-(9Z,12Z-octadecadienoyl)-sn-glycero-3-phospho]-3'-[1-(9Z,12Z-octadecadienoyl)-2-(9Z-octadecenoyl)-sn-glycero-3-phospho]-glycerol + CoA [RHEA:43676]
  1'-[1,2-di-(9Z,12Z-octadecadienoyl)-sn-glycero-3-phospho]-3'-[1-(9Z,12Z-octadecadienoyl)-sn-glycero-3-phospho]-glycerol + hexadecanoyl-CoA = 1'-[1,2-di-(9Z,12Z-octadecadienoyl)-sn-glycero-3-phospho]-3'-[1-(9Z,12Z-octadecadienoyl)-2-hexadecanoyl-sn-glycero-3-phospho]-glycerol + CoA [RHEA:43680]
Member: enoyl-CoA hydratase (EC 4.2.1.17); long-chain-3-hydroxyacyl-CoA dehydrogenase (EC 1.1.1.211). Genes: HADHA (M3YAX4)
  a (3S)-3-hydroxyacyl-CoA = a (2E)-enoyl-CoA + H2O [RHEA:16105]
  a 4-saturated-(3S)-3-hydroxyacyl-CoA = a (3E)-enoyl-CoA + H2O [RHEA:20724]
  (3S)-hydroxyhexadecanoyl-CoA + NAD(+) = 3-oxohexadecanoyl-CoA + NADH + H(+) [RHEA:31159]
  (3S)-hydroxydecanoyl-CoA + NAD(+) = 3-oxodecanoyl-CoA + NADH + H(+) [RHEA:31187]
  (3S)-hydroxyoctanoyl-CoA + NAD(+) = 3-oxooctanoyl-CoA + NADH + H(+) [RHEA:31195]
  (3S)-hydroxyhexadecanoyl-CoA = (2E)-hexadecenoyl-CoA + H2O [RHEA:31163]
  (3S)-hydroxyoctanoyl-CoA = (2E)-octenoyl-CoA + H2O [RHEA:31199]
  (3S)-3-hydroxydodecanoyl-CoA = (2E)-dodecenoyl-CoA + H2O [RHEA:31075]
  (3S)-3-hydroxydodecanoyl-CoA + NAD(+) = 3-oxododecanoyl-CoA + NADH + H(+) [RHEA:31179]
  (3S)-hydroxytetradecanoyl-CoA + NAD(+) = 3-oxotetradecanoyl-CoA + NADH + H(+) [RHEA:31167]
  1'-[1,2-di-(9Z,12Z-octadecadienoyl)-sn-glycero-3-phospho]-3'-[1-(9Z,12Z-octadecadienoyl)-sn-glycero-3-phospho]-glycerol + (9Z,12Z)-octadecadienoyl-CoA = 1',3'-bis-[1,2-di-(9Z,12Z-octadecadienoyl)-sn-glycero-3-phospho]-glycerol + CoA [RHEA:43672]
  1'-[1,2-di-(9Z,12Z-octadecadienoyl)-sn-glycero-3-phospho]-3'-[1-(9Z,12Z-octadecadienoyl)-sn-glycero-3-phospho]-glycerol + hexadecanoyl-CoA = 1'-[1,2-di-(9Z,12Z-octadecadienoyl)-sn-glycero-3-phospho]-3'-[1-(9Z,12Z-octadecadienoyl)-2-hexadecanoyl-sn-glycero-3-phospho]-glycerol + CoA [RHEA:43680]
  a long-chain (3S)-3-hydroxy fatty acyl-CoA + NAD(+) = a long-chain 3-oxo-fatty acyl-CoA + NADH + H(+) [RHEA:52656]
  1'-[1,2-di-(9Z,12Z-octadecadienoyl)-sn-glycero-3-phospho]-3'-[1-(9Z,12Z-octadecadienoyl)-sn-glycero-3-phospho]-glycerol + (9Z)-octadecenoyl-CoA = 1'-[1,2-di-(9Z,12Z-octadecadienoyl)-sn-glycero-3-phospho]-3'-[1-(9Z,12Z-octadecadienoyl)-2-(9Z-octadecenoyl)-sn-glycero-3-phospho]-glycerol + CoA [RHEA:43676]
Member: palmitoyl-protein hydrolase (EC 3.1.2.22). Genes: CPT1C (M3XTH2)
  S-hexadecanoyl-L-cysteinyl-[protein] + H2O = L-cysteinyl-[protein] + hexadecanoate + H(+) [RHEA:19233]
Member: 3-hydroxyacyl-CoA dehydrogenase (EC 1.1.1.35); enoyl-CoA hydratase (EC 4.2.1.17); Delta(3)-Delta(2)-enoyl-CoA isomerase (EC 5.3.3.8). Genes: EHHADH (M3XV96)
  a (3S)-3-hydroxyacyl-CoA + NAD(+) = a 3-oxoacyl-CoA + NADH + H(+) [RHEA:22432]
  a 4-saturated-(3S)-3-hydroxyacyl-CoA = a (3E)-enoyl-CoA + H2O [RHEA:20724]
  a (3E)-enoyl-CoA = a 4-saturated (2E)-enoyl-CoA [RHEA:45228]
  a (3Z)-enoyl-CoA = a 4-saturated (2E)-enoyl-CoA [RHEA:45900]
  (3S)-hydroxyhexadecanoyl-CoA + NAD(+) = 3-oxohexadecanoyl-CoA + NADH + H(+) [RHEA:31159]
  (3S)-hydroxyhexanoyl-CoA = (2E)-hexenoyl-CoA + H2O [RHEA:30547]
  (3S)-hydroxydecanoyl-CoA = (2E)-decenoyl-CoA + H2O [RHEA:31191]
  (3S)-hydroxydecanoyl-CoA + NAD(+) = 3-oxodecanoyl-CoA + NADH + H(+) [RHEA:31187]
  (3E)-decenoyl-CoA = (2E)-decenoyl-CoA [RHEA:45752]
  (3E)-hexenoyl-CoA = (2E)-hexenoyl-CoA [RHEA:45736]
  (3S)-hydroxyhexadecanoyl-CoA = (2E)-hexadecenoyl-CoA + H2O [RHEA:31163]
  (3Z)-hexenoyl-CoA = (2E)-hexenoyl-CoA [RHEA:45748]
  (3E,5Z)-tetradecadienoyl-CoA = (2E,5Z)-tetradecadienoyl-CoA [RHEA:47464]
  (3E,5Z)-octadienoyl-CoA = (2E,5Z)-octadienoyl-CoA [RHEA:49932]
  (2E)-hexadecenedioyl-CoA + H2O = (3S)-hydroxyhexadecanedioyl-CoA [RHEA:40259]
  (3S)-hydroxyhexadecanedioyl-CoA + NAD(+) = 3-oxohexadecanedioyl-CoA + NADH + H(+) [RHEA:40267]
  (2S,3S)-3-hydroxy-2-methylbutanoyl-CoA = (2E)-2-methylbut-2-enoyl-CoA + H2O [RHEA:31119]
Member: 3-hydroxyacyl-CoA dehydrogenase (EC 1.1.1.35); enoyl-CoA hydratase (EC 4.2.1.17); Delta(3)-Delta(2)-enoyl-CoA isomerase (EC 5.3.3.8). Genes: M1EPI0
  a (3S)-3-hydroxyacyl-CoA + NAD(+) = a 3-oxoacyl-CoA + NADH + H(+) [RHEA:22432]
  a 4-saturated-(3S)-3-hydroxyacyl-CoA = a (3E)-enoyl-CoA + H2O [RHEA:20724]
  a (3E)-enoyl-CoA = a 4-saturated (2E)-enoyl-CoA [RHEA:45228]
  a (3Z)-enoyl-CoA = a 4-saturated (2E)-enoyl-CoA [RHEA:45900]
  (3S)-hydroxyhexadecanoyl-CoA + NAD(+) = 3-oxohexadecanoyl-CoA + NADH + H(+) [RHEA:31159]
  (3S)-hydroxyhexanoyl-CoA = (2E)-hexenoyl-CoA + H2O [RHEA:30547]
  (3S)-hydroxydecanoyl-CoA = (2E)-decenoyl-CoA + H2O [RHEA:31191]
  (3S)-hydroxydecanoyl-CoA + NAD(+) = 3-oxodecanoyl-CoA + NADH + H(+) [RHEA:31187]
  (3E)-decenoyl-CoA = (2E)-decenoyl-CoA [RHEA:45752]
  (3E)-hexenoyl-CoA = (2E)-hexenoyl-CoA [RHEA:45736]
  (3S)-hydroxyhexadecanoyl-CoA = (2E)-hexadecenoyl-CoA + H2O [RHEA:31163]
  (3E,5Z)-octadienoyl-CoA = (2E,5Z)-octadienoyl-CoA [RHEA:49932]
  (3Z)-hexenoyl-CoA = (2E)-hexenoyl-CoA [RHEA:45748]
  (3E,5Z)-tetradecadienoyl-CoA = (2E,5Z)-tetradecadienoyl-CoA [RHEA:47464]
  (2S,3S)-3-hydroxy-2-methylbutanoyl-CoA = (2E)-2-methylbut-2-enoyl-CoA + H2O [RHEA:31119]
  (3S)-hydroxyhexadecanedioyl-CoA + NAD(+) = 3-oxohexadecanedioyl-CoA + NADH + H(+) [RHEA:40267]
  (2E)-hexadecenedioyl-CoA + H2O = (3S)-hydroxyhexadecanedioyl-CoA [RHEA:40259]
Member: enoyl-CoA hydratase 2 (EC 4.2.1.119); (3R)-hydroxyacyl-CoA dehydrogenase (EC 1.1.1.n12); 3alpha,7alpha,12alpha-trihydroxy-5beta-cholest-24-enoyl-CoA hydratase (EC 4.2.1.107). Genes: G9K4U5
  a (3R)-3-hydroxyacyl-CoA = a (2E)-enoyl-CoA + H2O [RHEA:26526]
  a (3R)-3-hydroxyacyl-CoA + NAD(+) = a 3-oxoacyl-CoA + NADH + H(+) [RHEA:32711]
  (3R)-3-hydroxydecanoyl-CoA = (2E)-decenoyl-CoA + H2O [RHEA:45992]
  (3R)-hydroxyhexadecanoyl-CoA = (2E)-hexadecenoyl-CoA + H2O [RHEA:39159]
  (3R)-hydroxyhexadecanedioyl-CoA + NAD(+) = 3-oxohexadecanedioyl-CoA + NADH + H(+) [RHEA:40263]
  (3R)-hydroxyhexadecanoyl-CoA + NAD(+) = 3-oxohexadecanoyl-CoA + NADH + H(+) [RHEA:40243]
  (2E)-hexadecenedioyl-CoA + H2O = (3R)-hydroxyhexadecanedioyl-CoA [RHEA:40255]
  (3R)-hydroxyoctanoyl-CoA + NAD(+) = 3-oxooctanoyl-CoA + NADH + H(+) [RHEA:40191]
  (2E)-octenoyl-CoA + H2O = (3R)-hydroxyoctanoyl-CoA [RHEA:40187]
  (24R,25R)-3alpha,7alpha,12alpha,24-tetrahydroxy-5beta-cholestan-26-oyl-CoA + NAD(+) = 3alpha,7alpha,12alpha-trihydroxy-24-oxo-5beta-cholestan-26-oyl-CoA + NADH + H(+) [RHEA:47088]
  (3R)-3-hydroxydecanoyl-CoA + NAD(+) = 3-oxodecanoyl-CoA + NADH + H(+) [RHEA:45832]
  (24R,25R)-3alpha,7alpha,12alpha,24-tetrahydroxy-5beta-cholestan-26-oyl-CoA = (24E)-3alpha,7alpha,12alpha-trihydroxy-5beta-cholest-24-en-26-oyl-CoA + H2O [RHEA:18933]
Member. Genes: ECH1 (M3Z241)
  (3E,5Z)-octadienoyl-CoA = (2E,4E)-octadienoyl-CoA [RHEA:45244]
  (3E,5Z,8Z,11Z,14Z)-eicosapentaenoyl-CoA = (2E,4E,8Z,11Z,14Z)-eicosapentaenoyl-CoA [RHEA:45224]
Other members. Genes: M1EJY9, HSD17B4 (A0A8U0US04)

Pathway: fatty acid beta-oxidation (lipid metabolism) in Mustela putorius furo.
